# Pentose and glucuronate interconversions - Pontibacillus sp. HMF3514
KEGG pathway pof00040
Organism: Pontibacillus sp. HMF3514 (Prokaryotes > Bacteria > Bacilli > Pontibacillus)
Genes are placed on KEGG's reference pathway by orthology. The organism may not use every step.
Class: Metabolism > Carbohydrate metabolism

## Reactions
- UDP-glucose <=> UDP-glucuronate. UDP-glucose + H2O + 2 NAD+ <=> UDP-glucuronate + 2 NADH + 2 H+ (R00286, EC 1.1.1.22). Catalysed by UDPglucose 6-dehydrogenase: GS400_02250, GS400_17710.
- D-Glucose 1-phosphate => UDP-glucose. UTP + D-Glucose 1-phosphate <=> Diphosphate + UDP-glucose (R00289, EC 2.7.7.9). Catalysed by UTP--glucose-1-phosphate uridylyltransferase: galU (GS400_17085), galU (GS400_17705).
- D-Mannonate <=> 2-Dehydro-3-deoxy-D-gluconate. D-Mannonate <=> 2-Dehydro-3-deoxy-D-gluconate + H2O (R05606, EC 4.2.1.8). Catalysed by mannonate dehydratase: uxuA (GS400_13760).
- D-Xylose => D-Xylonolactone. D-Xylose + NAD+ <=> D-Xylonolactone + NADH + H+ (R01429, EC 1.1.1.121, 1.1.1.175). Catalysed by D-xylose 1-dehydrogenase (NADP+, D-xylono-1,5-lactone-forming): GS400_19425.
- 2,5-Dioxopentanoate => 2-Oxoglutarate. 2,5-Dioxopentanoate + NAD+ + H2O <=> 2-Oxoglutarate + NADH + H+ (R11768, EC 1.2.1.-). Catalysed by alpha-ketoglutaric semialdehyde dehydrogenase: GS400_06930.
- D-Xylose => D-Xylonolactone. D-Xylose + NADP+ <=> D-Xylonolactone + NADPH + H+ (R01430, EC 1.1.1.179). Catalysed by D-xylose 1-dehydrogenase (NADP+, D-xylono-1,5-lactone-forming): GS400_19425.
- D-Ribulose 5-phosphate <=> D-Xylulose 5-phosphate (R01529, EC 5.1.3.1). Catalysed by ribulose-phosphate 3-epimerase: GS400_02160, GS400_08940.
